Clusters of the STRING functional association network
Organism: Aegilops tauschii

Mixed, incl. SAGA-type complex, and Aluminum-activated malate transporter: A0A452XUQ6 (Uncharacterized protein); A0A452Y8U4 (Uncharacterized protein); A0A452YPQ6 (Uncharacterized protein); A0A452YWM3 (SAGA-associated factor 11); A0A453A0E0 (J domain-containing protein); A0A453AX39 (FAT domain-containing protein); A0A453BBD0 (Usp domain-containing protein); A0A453BYH5 (Uncharacterized protein); A0A453D8I6 (USP domain-containing protein); A0A453G7E7 (Uncharacterized protein); A0A453G7W6 (Uncharacterized protein); A0A453GC16 (Transcription and mRNA export factor ENY2); A0A453GK41 (Uncharacterized protein); A0A453GLU6 (WD_REPEATS_REGION domain-containing protein); A0A453HDP7 (Uncharacterized protein); A0A453IVJ5 (Uncharacterized protein); A0A453JHY5 (Uncharacterized protein); A0A453JSJ9 (MATH domain-containing protein); A0A453JVS3 (Uncharacterized protein); A0A453K5A4 (SGF29 C-terminal domain-containing protein); A0A453KVP1 (Uncharacterized protein); A0A453L7J4 (DUF4477 domain-containing protein); A0A453LE44 (WD_REPEATS_REGION domain-containing protein); A0A453LTK1 (Usp domain-containing protein); A0A453LU28 (Transcriptional adapter); A0A453LVD2 (Uncharacterized protein); A0A453NGX8 (Uncharacterized protein); A0A453P9F8 (Uncharacterized protein); A0A453PDC1 (Usp domain-containing protein); A0A453PH94 (Uncharacterized protein); A0A453PNX5 (Usp domain-containing protein); A0A453PXX0 (Uncharacterized protein); A0A453R2U4 (PMR5N domain-containing protein); A0A453RBB9 (Uncharacterized protein); A0A453RE20 (Uncharacterized protein); A0A453S6K4 (WD_REPEATS_REGION domain-containing protein); A0A453T510 (WD_REPEATS_REGION domain-containing protein)
Mixed, incl. SAGA-type complex, and Aluminum-activated malate transporter: A0A452XUQ6 (Uncharacterized protein); A0A452Y8U4 (Uncharacterized protein); A0A452YPQ6 (Uncharacterized protein); A0A452YWM3 (SAGA-associated factor 11); A0A453A0E0 (J domain-containing protein); A0A453AX39 (FAT domain-containing protein); A0A453D8I6 (USP domain-containing protein); A0A453G7E7 (Uncharacterized protein); A0A453G7W6 (Uncharacterized protein); A0A453GC16 (Transcription and mRNA export factor ENY2); A0A453GK41 (Uncharacterized protein); A0A453GLU6 (WD_REPEATS_REGION domain-containing protein); A0A453HDP7 (Uncharacterized protein); A0A453JHY5 (Uncharacterized protein); A0A453JSJ9 (MATH domain-containing protein); A0A453JVS3 (Uncharacterized protein); A0A453K5A4 (SGF29 C-terminal domain-containing protein); A0A453KVP1 (Uncharacterized protein); A0A453L7J4 (DUF4477 domain-containing protein); A0A453LE44 (WD_REPEATS_REGION domain-containing protein); A0A453LTK1 (Usp domain-containing protein); A0A453LU28 (Transcriptional adapter); A0A453LVD2 (Uncharacterized protein); A0A453P9F8 (Uncharacterized protein); A0A453PH94 (Uncharacterized protein); A0A453PNX5 (Usp domain-containing protein); A0A453PXX0 (Uncharacterized protein); A0A453R2U4 (PMR5N domain-containing protein); A0A453RBB9 (Uncharacterized protein); A0A453RE20 (Uncharacterized protein); A0A453S6K4 (WD_REPEATS_REGION domain-containing protein); A0A453T510 (WD_REPEATS_REGION domain-containing protein)
Mixed, incl. SAGA-type complex, and TFIID subunit TAF5, NTD2 domain: A0A452XUQ6 (Uncharacterized protein); A0A452Y8U4 (Uncharacterized protein); A0A452YPQ6 (Uncharacterized protein); A0A452YWM3 (SAGA-associated factor 11); A0A453A0E0 (J domain-containing protein); A0A453AX39 (FAT domain-containing protein); A0A453D8I6 (USP domain-containing protein); A0A453G7E7 (Uncharacterized protein); A0A453G7W6 (Uncharacterized protein); A0A453GC16 (Transcription and mRNA export factor ENY2); A0A453GK41 (Uncharacterized protein); A0A453HDP7 (Uncharacterized protein); A0A453JHY5 (Uncharacterized protein); A0A453JSJ9 (MATH domain-containing protein); A0A453JVS3 (Uncharacterized protein); A0A453K5A4 (SGF29 C-terminal domain-containing protein); A0A453KVP1 (Uncharacterized protein); A0A453L7J4 (DUF4477 domain-containing protein); A0A453LE44 (WD_REPEATS_REGION domain-containing protein); A0A453LTK1 (Usp domain-containing protein); A0A453LU28 (Transcriptional adapter); A0A453PH94 (Uncharacterized protein); A0A453PNX5 (Usp domain-containing protein); A0A453PXX0 (Uncharacterized protein); A0A453R2U4 (PMR5N domain-containing protein); A0A453T510 (WD_REPEATS_REGION domain-containing protein)
Mixed, incl. SAGA-type complex, and TFIID subunit TAF5, NTD2 domain: A0A452XUQ6 (Uncharacterized protein); A0A452Y8U4 (Uncharacterized protein); A0A452YWM3 (SAGA-associated factor 11); A0A453AX39 (FAT domain-containing protein); A0A453D8I6 (USP domain-containing protein); A0A453G7E7 (Uncharacterized protein); A0A453G7W6 (Uncharacterized protein); A0A453GC16 (Transcription and mRNA export factor ENY2); A0A453GK41 (Uncharacterized protein); A0A453HDP7 (Uncharacterized protein); A0A453JHY5 (Uncharacterized protein); A0A453JSJ9 (MATH domain-containing protein); A0A453JVS3 (Uncharacterized protein); A0A453K5A4 (SGF29 C-terminal domain-containing protein); A0A453KVP1 (Uncharacterized protein); A0A453L7J4 (DUF4477 domain-containing protein); A0A453LE44 (WD_REPEATS_REGION domain-containing protein); A0A453LTK1 (Usp domain-containing protein); A0A453LU28 (Transcriptional adapter); A0A453PNX5 (Usp domain-containing protein); A0A453T510 (WD_REPEATS_REGION domain-containing protein)
SAGA-type complex, and TFIID subunit TAF5, NTD2 domain: A0A452XUQ6 (Uncharacterized protein); A0A452Y8U4 (Uncharacterized protein); A0A452YWM3 (SAGA-associated factor 11); A0A453AX39 (FAT domain-containing protein); A0A453D8I6 (USP domain-containing protein); A0A453G7E7 (Uncharacterized protein); A0A453G7W6 (Uncharacterized protein); A0A453GC16 (Transcription and mRNA export factor ENY2); A0A453GK41 (Uncharacterized protein); A0A453JHY5 (Uncharacterized protein); A0A453K5A4 (SGF29 C-terminal domain-containing protein); A0A453KVP1 (Uncharacterized protein); A0A453L7J4 (DUF4477 domain-containing protein); A0A453LE44 (WD_REPEATS_REGION domain-containing protein); A0A453LU28 (Transcriptional adapter); A0A453T510 (WD_REPEATS_REGION domain-containing protein)
SAGA-type complex, and TFIID subunit TAF5, NTD2 domain: A0A452Y8U4 (Uncharacterized protein); A0A452YWM3 (SAGA-associated factor 11); A0A453AX39 (FAT domain-containing protein); A0A453D8I6 (USP domain-containing protein); A0A453G7W6 (Uncharacterized protein); A0A453GC16 (Transcription and mRNA export factor ENY2); A0A453K5A4 (SGF29 C-terminal domain-containing protein); A0A453KVP1 (Uncharacterized protein); A0A453LU28 (Transcriptional adapter); A0A453T510 (WD_REPEATS_REGION domain-containing protein)
SAGA-type complex: A0A453AX39 (FAT domain-containing protein); A0A453D8I6 (USP domain-containing protein); A0A453GC16 (Transcription and mRNA export factor ENY2); A0A453K5A4 (SGF29 C-terminal domain-containing protein); A0A453LU28 (Transcriptional adapter)
Mixed, incl. Lipoxygenase, and Detection of light stimulus: A0A452YUJ6 (Lipoxygenase); A0A452ZYV6 (WD_REPEATS_REGION domain-containing protein); A0A453C2T9 (Lipoxygenase); A0A453C3J6 (Photolyase/cryptochrome alpha/beta domain-containing protein); A0A453D8A6 (Uncharacterized protein); A0A453D9Z8 (Lipoxygenase); A0A453DM19 (DUF295 domain-containing protein); A0A453DYQ9 (NAC domain-containing protein); A0A453E691 (NAC domain-containing protein); A0A453EBA6 (BZIP domain-containing protein); A0A453EBY7 (Uncharacterized protein); A0A453FH24 (Uncharacterized protein); A0A453FMU3 (JmjC domain-containing protein); A0A453GJU9 (Uncharacterized protein); A0A453GMQ5 (Uncharacterized protein); A0A453GUX4 (Uncharacterized protein); A0A453H3L3 (Uncharacterized protein); A0A453H5D9 (Lipoxygenase); A0A453H6H3 (Uncharacterized protein); A0A453I7G1 (Uncharacterized protein); A0A453I7N3 (Uncharacterized protein); A0A453IGC6 (Uncharacterized protein); A0A453IKZ2 (Uncharacterized protein); A0A453IX71 (Lipoxygenase); A0A453J707 (Lipoxygenase domain-containing protein); A0A453JFV0 (Lipoxygenase); A0A453JLB0 (Lipoxygenase); A0A453KL52 (Uncharacterized protein); A0A453KL78 (Uncharacterized protein); A0A453LRN7 (Lipoxygenase); A0A453LWH5 (Uncharacterized protein); A0A453MCI7 (Lipoxygenase); A0A453MPM3 (Uncharacterized protein); A0A453MSV6 (Uncharacterized protein); A0A453MWM8 (Uncharacterized protein); A0A453MZ75 (Uncharacterized protein); A0A453N2V4 (Lipoxygenase domain-containing protein); A0A453NE42 (Lipoxygenase); A0A453NM05 (Uncharacterized protein); A0A453NMK9 (Lipoxygenase); A0A453NS70 (Uncharacterized protein); A0A453NWW5 (Photolyase/cryptochrome alpha/beta domain-containing protein); A0A453P489 (Photolyase/cryptochrome alpha/beta domain-containing protein); A0A453PPJ2 (Uncharacterized protein); A0A453QDW8 (Lipoxygenase domain-containing protein); A0A453RJI7 (Lipoxygenase); A0A453SAP8 (BZIP domain-containing protein); A0A453SUE4 (Uncharacterized protein)
Lipoxygenase, and Allene oxide synthase activity: A0A452YUJ6 (Lipoxygenase); A0A453C2T9 (Lipoxygenase); A0A453D9Z8 (Lipoxygenase); A0A453FMU3 (JmjC domain-containing protein); A0A453GUX4 (Uncharacterized protein); A0A453H5D9 (Lipoxygenase); A0A453H6H3 (Uncharacterized protein); A0A453I7N3 (Uncharacterized protein); A0A453IGC6 (Uncharacterized protein); A0A453IKZ2 (Uncharacterized protein); A0A453IX71 (Lipoxygenase); A0A453J707 (Lipoxygenase domain-containing protein); A0A453JFV0 (Lipoxygenase); A0A453JLB0 (Lipoxygenase); A0A453KL52 (Uncharacterized protein); A0A453KL78 (Uncharacterized protein); A0A453LRN7 (Lipoxygenase); A0A453LWH5 (Uncharacterized protein); A0A453MCI7 (Lipoxygenase); A0A453MPM3 (Uncharacterized protein); A0A453MSV6 (Uncharacterized protein); A0A453N2V4 (Lipoxygenase domain-containing protein); A0A453NE42 (Lipoxygenase); A0A453NMK9 (Lipoxygenase); A0A453NS70 (Uncharacterized protein); A0A453QDW8 (Lipoxygenase domain-containing protein); A0A453RJI7 (Lipoxygenase); A0A453SUE4 (Uncharacterized protein)
Lipoxygenase, and Allene oxide synthase activity: A0A452YUJ6 (Lipoxygenase); A0A453C2T9 (Lipoxygenase); A0A453D9Z8 (Lipoxygenase); A0A453FMU3 (JmjC domain-containing protein); A0A453H5D9 (Lipoxygenase); A0A453H6H3 (Uncharacterized protein); A0A453IGC6 (Uncharacterized protein); A0A453IKZ2 (Uncharacterized protein); A0A453IX71 (Lipoxygenase); A0A453J707 (Lipoxygenase domain-containing protein); A0A453JFV0 (Lipoxygenase); A0A453JLB0 (Lipoxygenase); A0A453KL52 (Uncharacterized protein); A0A453LRN7 (Lipoxygenase); A0A453LWH5 (Uncharacterized protein); A0A453MCI7 (Lipoxygenase); A0A453MPM3 (Uncharacterized protein); A0A453MSV6 (Uncharacterized protein); A0A453N2V4 (Lipoxygenase domain-containing protein); A0A453NE42 (Lipoxygenase); A0A453NS70 (Uncharacterized protein); A0A453QDW8 (Lipoxygenase domain-containing protein); A0A453RJI7 (Lipoxygenase)
Lipoxygenase, and Allene oxide synthase activity: A0A452YUJ6 (Lipoxygenase); A0A453C2T9 (Lipoxygenase); A0A453D9Z8 (Lipoxygenase); A0A453H5D9 (Lipoxygenase); A0A453H6H3 (Uncharacterized protein); A0A453IGC6 (Uncharacterized protein); A0A453IKZ2 (Uncharacterized protein); A0A453IX71 (Lipoxygenase); A0A453J707 (Lipoxygenase domain-containing protein); A0A453LRN7 (Lipoxygenase); A0A453LWH5 (Uncharacterized protein); A0A453MPM3 (Uncharacterized protein); A0A453MSV6 (Uncharacterized protein); A0A453NE42 (Lipoxygenase); A0A453NS70 (Uncharacterized protein); A0A453RJI7 (Lipoxygenase)
Mixed, incl. Hypusine synthesis from eIF5A-lysine, and GDP binding: A0A453B0W1 (OBG-type G domain-containing protein); A0A453B604 (Eukaryotic translation initiation factor 5A); A0A453BPR6 (eIF-5a domain-containing protein); A0A453DU16 (Uncharacterized protein); A0A453EX68 (RWD domain-containing protein); A0A453EXX4 (OBG-type G domain-containing protein); A0A453FVG3 (Uncharacterized protein); A0A453H8X7 (Uncharacterized protein); A0A453HNW2 (Uncharacterized protein); A0A453HXR6 (Uncharacterized protein); A0A453K3J5 (eIF-5a domain-containing protein); A0A453LRQ4 (Uncharacterized protein); A0A453PZN5 (Deoxyhypusine hydroxylase); A0A453Q464 (Deoxyhypusine hydroxylase); A0A453Q5E4 (ABC transporter domain-containing protein); A0A453RWF6 (Uncharacterized protein)
Lipoxygenase, conserved site, and Icosanoid secretion: A0A453C2T9 (Lipoxygenase); A0A453D9Z8 (Lipoxygenase); A0A453H5D9 (Lipoxygenase); A0A453H6H3 (Uncharacterized protein); A0A453IGC6 (Uncharacterized protein); A0A453J707 (Lipoxygenase domain-containing protein); A0A453LRN7 (Lipoxygenase)
Linoleate 13S-lipoxygenase activity, and Allene oxide synthase activity: A0A453IX71 (Lipoxygenase); A0A453LWH5 (Uncharacterized protein); A0A453MSV6 (Uncharacterized protein); A0A453NS70 (Uncharacterized protein); A0A453RJI7 (Lipoxygenase)
Mixed, incl. GDP binding, and ZC3H15/TMA46 family, C-terminal: A0A453B0W1 (OBG-type G domain-containing protein); A0A453EX68 (RWD domain-containing protein); A0A453EXX4 (OBG-type G domain-containing protein); A0A453FVG3 (Uncharacterized protein); A0A453H8X7 (Uncharacterized protein); A0A453Q5E4 (ABC transporter domain-containing protein)
Lipoxygenase, iron binding site, and Fatty acid alpha-oxidation: A0A453FMU3 (JmjC domain-containing protein); A0A453JFV0 (Lipoxygenase); A0A453JLB0 (Lipoxygenase); A0A453KL52 (Uncharacterized protein); A0A453MCI7 (Lipoxygenase)
Detection of light stimulus, and NAC domain-containing protein SOG1-like: A0A452ZYV6 (WD_REPEATS_REGION domain-containing protein); A0A453C3J6 (Photolyase/cryptochrome alpha/beta domain-containing protein); A0A453D8A6 (Uncharacterized protein); A0A453DM19 (DUF295 domain-containing protein); A0A453DYQ9 (NAC domain-containing protein); A0A453E691 (NAC domain-containing protein); A0A453EBA6 (BZIP domain-containing protein); A0A453EBY7 (Uncharacterized protein); A0A453FH24 (Uncharacterized protein); A0A453H3L3 (Uncharacterized protein); A0A453I7G1 (Uncharacterized protein); A0A453MWM8 (Uncharacterized protein); A0A453MZ75 (Uncharacterized protein); A0A453NM05 (Uncharacterized protein); A0A453NWW5 (Photolyase/cryptochrome alpha/beta domain-containing protein); A0A453P489 (Photolyase/cryptochrome alpha/beta domain-containing protein); A0A453PPJ2 (Uncharacterized protein); A0A453SAP8 (BZIP domain-containing protein)
Mixed, incl. Cryptochrome, plant, and WD-repeat protein SPA1/2/3/4: A0A452ZYV6 (WD_REPEATS_REGION domain-containing protein); A0A453C3J6 (Photolyase/cryptochrome alpha/beta domain-containing protein); A0A453DYQ9 (NAC domain-containing protein); A0A453E691 (NAC domain-containing protein); A0A453EBA6 (BZIP domain-containing protein); A0A453FH24 (Uncharacterized protein); A0A453H3L3 (Uncharacterized protein); A0A453I7G1 (Uncharacterized protein); A0A453MWM8 (Uncharacterized protein); A0A453NWW5 (Photolyase/cryptochrome alpha/beta domain-containing protein); A0A453P489 (Photolyase/cryptochrome alpha/beta domain-containing protein); A0A453PPJ2 (Uncharacterized protein); A0A453SAP8 (BZIP domain-containing protein)
Cryptochrome, plant, and WD-repeat protein SPA1/2/3/4: A0A452ZYV6 (WD_REPEATS_REGION domain-containing protein); A0A453C3J6 (Photolyase/cryptochrome alpha/beta domain-containing protein); A0A453EBA6 (BZIP domain-containing protein); A0A453FH24 (Uncharacterized protein); A0A453NWW5 (Photolyase/cryptochrome alpha/beta domain-containing protein); A0A453P489 (Photolyase/cryptochrome alpha/beta domain-containing protein); A0A453PPJ2 (Uncharacterized protein); A0A453SAP8 (BZIP domain-containing protein)
Mixed, incl. Rho GTPase-activating protein 1-5, and Glycine rich protein family: A0A452YXS8 (NAC domain-containing protein); A0A453AGB4 (Uncharacterized protein); A0A453CL00 (Uncharacterized protein); A0A453CZN7 (Uncharacterized protein); A0A453GUJ9 (Uncharacterized protein); A0A453HNP8 (Uncharacterized protein); A0A453IP68 (Uncharacterized protein); A0A453J3F3 (Uncharacterized protein); A0A453K9L9 (Rho-GAP domain-containing protein); A0A453N8U4 (Uncharacterized protein); A0A453P8C8 (DOG1 domain-containing protein); A0A453PA29 (Rho-GAP domain-containing protein)
Mixed, incl. Rho GTPase-activating protein 1-5, and Allene oxide synthase activity: A0A453CZN7 (Uncharacterized protein); A0A453GUJ9 (Uncharacterized protein); A0A453HNP8 (Uncharacterized protein); A0A453IP68 (Uncharacterized protein); A0A453J3F3 (Uncharacterized protein); A0A453PA29 (Rho-GAP domain-containing protein)
Mixed, incl. Golgi to vacuole transport, and Glycine rich protein family: A0A452XRK4 (DUF295 domain-containing protein); A0A452Y7T4 (PA domain-containing protein); A0A453ANY7 (PA domain-containing protein); A0A453AUL4 (Uncharacterized protein); A0A453D819 (Uncharacterized protein); A0A453HPA0 (EGF_CA domain-containing protein); A0A453I5G4 (EGF_CA domain-containing protein); A0A453IEW1 (Uncharacterized protein); A0A453KD77 (EGF_CA domain-containing protein); A0A453P705 (Uncharacterized protein); A0A453PFA6 (WD_REPEATS_REGION domain-containing protein); A0A453QUT3 (WD_REPEATS_REGION domain-containing protein); A0A453RE86 (WD_REPEATS_REGION domain-containing protein); A0A453RFK9 (Uncharacterized protein); A0A453RVX6 (WD_REPEATS_REGION domain-containing protein)
Mixed, incl. Beta-glucanase/XTH, and Cell-matrix adhesion: A0A452XBV5 (NAC domain-containing protein); A0A452Y3P1 (Uncharacterized protein); A0A452YK96 (Uncharacterized protein); A0A452YR41 (Xyloglucan endotransglucosylase/hydrolase); A0A452ZGN6 (Uncharacterized protein); A0A452ZWH0 (Xyloglucan endotransglucosylase/hydrolase); A0A453AD58 (Xyloglucan endotransglucosylase/hydrolase); A0A453AK80 (Xyloglucan endotransglucosylase/hydrolase); A0A453BRP3 (CYTH domain-containing protein); A0A453BS92 (J domain-containing protein); A0A453CCQ3 (NAC domain-containing protein); A0A453CTK2 (Xyloglucan endotransglucosylase/hydrolase); A0A453CTR9 (Xyloglucan endotransglucosylase/hydrolase); A0A453CTT1 (Xyloglucan endotransglucosylase/hydrolase); A0A453CTT6 (Xyloglucan endotransglucosylase/hydrolase); A0A453CTU6 (GH16 domain-containing protein); A0A453D5E1 (GH16 domain-containing protein); A0A453D5M6 (GH16 domain-containing protein); A0A453D5M7 (GH16 domain-containing protein); A0A453D9E6 (Uncharacterized protein); A0A453DTR9 (Uncharacterized protein); A0A453E2W2 (Xyloglucan endotransglucosylase/hydrolase); A0A453EE09 (ZnMc domain-containing protein); A0A453ELB5 (Uncharacterized protein); A0A453GJJ8 (Uncharacterized protein); A0A453GT93 (MACPF domain-containing protein); A0A453J5G6 (Uncharacterized protein); A0A453JC96 (Xyloglucan endotransglucosylase/hydrolase); A0A453JDT5 (Protein kinase domain-containing protein); A0A453JKQ4 (Xyloglucan endotransglucosylase/hydrolase); A0A453LPK6 (Uncharacterized protein); A0A453LY81 (Uncharacterized protein); A0A453M130 (Phytocyanin domain-containing protein); A0A453MJU1 (ASCH domain-containing protein); A0A453MLA7 (GH16 domain-containing protein); A0A453N5S5 (BZIP domain-containing protein); A0A453N649 (Uncharacterized protein); A0A453NX04 (Uncharacterized protein); A0A453PBI6 (Xyloglucan endotransglucosylase/hydrolase); A0A453PEK6 (Uncharacterized protein); A0A453PTX6 (Uncharacterized protein); A0A453Q581 (Xyloglucan endotransglucosylase/hydrolase); A0A453QI98 (XET_C domain-containing protein); A0A453QP79 (Xyloglucan endotransglucosylase/hydrolase); A0A453QVT6 (Uncharacterized protein); A0A453QW71 (Uncharacterized protein); A0A453QW95 (Uncharacterized protein); A0A453QWL2 (Uncharacterized protein); A0A453QWX7 (Uncharacterized protein); A0A453RC16 (NmrA domain-containing protein); A0A453S8F0 (Xyloglucan endotransglucosylase/hydrolase); A0A453SC88 (Xyloglucan endotransglucosylase/hydrolase); A0A453SQX5 (GH16 domain-containing protein); A0A453SR07 (Xyloglucan endotransglucosylase/hydrolase); A0A453SR21 (GH16 domain-containing protein); A0A453SR22 (GH16 domain-containing protein); A0A453SR31 (Xyloglucan endotransglucosylase/hydrolase); A0A453SXA4 (Xyloglucan endotransglucosylase/hydrolase); A0A453T4D8 (ASCH domain-containing protein)
Mixed, incl. Beta-glucanase/XTH, and Cell-matrix adhesion: A0A452XBV5 (NAC domain-containing protein); A0A452YK96 (Uncharacterized protein); A0A452ZGN6 (Uncharacterized protein); A0A452ZWH0 (Xyloglucan endotransglucosylase/hydrolase); A0A453AD58 (Xyloglucan endotransglucosylase/hydrolase); A0A453AK80 (Xyloglucan endotransglucosylase/hydrolase); A0A453BRP3 (CYTH domain-containing protein); A0A453BS92 (J domain-containing protein); A0A453CCQ3 (NAC domain-containing protein); A0A453CTK2 (Xyloglucan endotransglucosylase/hydrolase); A0A453CTR9 (Xyloglucan endotransglucosylase/hydrolase); A0A453CTT1 (Xyloglucan endotransglucosylase/hydrolase); A0A453CTT6 (Xyloglucan endotransglucosylase/hydrolase); A0A453CTU6 (GH16 domain-containing protein); A0A453D5E1 (GH16 domain-containing protein); A0A453D5M6 (GH16 domain-containing protein); A0A453D5M7 (GH16 domain-containing protein); A0A453D9E6 (Uncharacterized protein); A0A453DTR9 (Uncharacterized protein); A0A453E2W2 (Xyloglucan endotransglucosylase/hydrolase); A0A453EE09 (ZnMc domain-containing protein); A0A453ELB5 (Uncharacterized protein); A0A453GJJ8 (Uncharacterized protein); A0A453GT93 (MACPF domain-containing protein); A0A453J5G6 (Uncharacterized protein); A0A453JC96 (Xyloglucan endotransglucosylase/hydrolase); A0A453JDT5 (Protein kinase domain-containing protein); A0A453JKQ4 (Xyloglucan endotransglucosylase/hydrolase); A0A453LPK6 (Uncharacterized protein); A0A453LY81 (Uncharacterized protein); A0A453M130 (Phytocyanin domain-containing protein); A0A453MJU1 (ASCH domain-containing protein); A0A453MLA7 (GH16 domain-containing protein); A0A453N5S5 (BZIP domain-containing protein); A0A453N649 (Uncharacterized protein); A0A453NX04 (Uncharacterized protein); A0A453PBI6 (Xyloglucan endotransglucosylase/hydrolase); A0A453PEK6 (Uncharacterized protein); A0A453PTX6 (Uncharacterized protein); A0A453Q581 (Xyloglucan endotransglucosylase/hydrolase); A0A453QI98 (XET_C domain-containing protein); A0A453QP79 (Xyloglucan endotransglucosylase/hydrolase); A0A453QVT6 (Uncharacterized protein); A0A453QWX7 (Uncharacterized protein); A0A453RC16 (NmrA domain-containing protein); A0A453S8F0 (Xyloglucan endotransglucosylase/hydrolase); A0A453SC88 (Xyloglucan endotransglucosylase/hydrolase); A0A453SQX5 (GH16 domain-containing protein); A0A453SR07 (Xyloglucan endotransglucosylase/hydrolase); A0A453SR21 (GH16 domain-containing protein); A0A453SR22 (GH16 domain-containing protein); A0A453SR31 (Xyloglucan endotransglucosylase/hydrolase); A0A453SXA4 (Xyloglucan endotransglucosylase/hydrolase); A0A453T4D8 (ASCH domain-containing protein)
Beta-glucanase/XTH, and Cell-matrix adhesion: A0A452XBV5 (NAC domain-containing protein); A0A452YK96 (Uncharacterized protein); A0A452ZGN6 (Uncharacterized protein); A0A452ZWH0 (Xyloglucan endotransglucosylase/hydrolase); A0A453AD58 (Xyloglucan endotransglucosylase/hydrolase); A0A453BRP3 (CYTH domain-containing protein); A0A453CCQ3 (NAC domain-containing protein); A0A453CTK2 (Xyloglucan endotransglucosylase/hydrolase); A0A453CTR9 (Xyloglucan endotransglucosylase/hydrolase); A0A453CTT1 (Xyloglucan endotransglucosylase/hydrolase); A0A453CTT6 (Xyloglucan endotransglucosylase/hydrolase); A0A453CTU6 (GH16 domain-containing protein); A0A453D5E1 (GH16 domain-containing protein); A0A453D5M6 (GH16 domain-containing protein); A0A453D5M7 (GH16 domain-containing protein); A0A453D9E6 (Uncharacterized protein); A0A453DTR9 (Uncharacterized protein); A0A453E2W2 (Xyloglucan endotransglucosylase/hydrolase); A0A453EE09 (ZnMc domain-containing protein); A0A453ELB5 (Uncharacterized protein); A0A453GJJ8 (Uncharacterized protein); A0A453GT93 (MACPF domain-containing protein); A0A453J5G6 (Uncharacterized protein); A0A453JC96 (Xyloglucan endotransglucosylase/hydrolase); A0A453LPK6 (Uncharacterized protein); A0A453LY81 (Uncharacterized protein); A0A453M130 (Phytocyanin domain-containing protein); A0A453MJU1 (ASCH domain-containing protein); A0A453MLA7 (GH16 domain-containing protein); A0A453N5S5 (BZIP domain-containing protein); A0A453N649 (Uncharacterized protein); A0A453PBI6 (Xyloglucan endotransglucosylase/hydrolase); A0A453PEK6 (Uncharacterized protein); A0A453PTX6 (Uncharacterized protein); A0A453Q581 (Xyloglucan endotransglucosylase/hydrolase); A0A453QI98 (XET_C domain-containing protein); A0A453QP79 (Xyloglucan endotransglucosylase/hydrolase); A0A453QWX7 (Uncharacterized protein); A0A453RC16 (NmrA domain-containing protein); A0A453S8F0 (Xyloglucan endotransglucosylase/hydrolase); A0A453SC88 (Xyloglucan endotransglucosylase/hydrolase); A0A453SQX5 (GH16 domain-containing protein); A0A453SR07 (Xyloglucan endotransglucosylase/hydrolase); A0A453SR21 (GH16 domain-containing protein); A0A453SR22 (GH16 domain-containing protein); A0A453SR31 (Xyloglucan endotransglucosylase/hydrolase); A0A453SXA4 (Xyloglucan endotransglucosylase/hydrolase); A0A453T4D8 (ASCH domain-containing protein)
